hexaprenyl diphosphate biosynthesis

Organism: Zea mays B73
Source: MaizeGDB_E2P2_B73 E2P2 pathway table (computationally predicted pathway/genome database)

Reaction steps:
1. (2E,6E)-farnesyl diphosphate + 3 3-methylbut-3-en-1-yl diphosphate => all-trans-hexaprenyl diphosphate + 3 diphosphate (EC 2.5.1.83; TRANS-PENTAPRENYLTRANSFERASE-RXN)
   enzyme: hexaprenyl-diphosphate synthase [(2E,6E)-farnesyl-diphosphate specific], encoded by Zm00001eb297120

Genes (1): Zm00001eb297120

Identifier: HEXPPSYN-PWY
Pathway class: All-trans Polyprenyl Diphosphate Biosynthesis
Linked pathways: (2E,6E)-farnesyl diphosphate -> trans, trans-farnesyl diphosphate biosynthesis -> superpathway of ergosterol biosynthesis I; all-trans-hexaprenyl diphosphate -> ubiquinol-6 biosynthesis from 4-hydroxybenzoate (eukaryotic) -> ubiquinol-6 biosynthesis from 4-aminobenzoate (yeast)
Evidence in the reference record: computational

Summary (from the reference record of this pathway):
In this pathway multiple units of isopentenyl diphosphate (IPP) undergo a series of polymerizations to form a polyisoprenoid chain.

The sequential addition of isoprenyl units to (2E,6E)-farnesyl diphosphate is performed by polyprenyl diphosphate synthase enzymes such as the Escherichia coli enzyme octaprenyl diphosphate synthase.

Additional isoprenoid units are added to a maximal length that is determined by the specific enzyme. Most organisms generate polyprenyl chains of predominantly one length. Once completed, the polyprenyl chain is incorporated into other molecules, such as quinones. The enzyme that attaches the polyprenyl chain to the quinone precursor molecule does not have a preference towards a particular length. Thus, the length of the polyprenyl chain in the mature quinone molecule is determined by the predominant polyprenyl diphosphate synthase enzyme of the organism.

In most organisms there is one type of a predominant quinone, with a specific polyprenyl chain length. However, most organisms also have minor amounts of quinones with a different polyprenyl chain length. Quinones that contain a chain of 6 isoprenyl units are not common in bacteria, although they are quite common in yeast. Among the bacteria whose primary quinone contains a 6-isoprenyl chain are members of the Gram-negative genera Helicobacter pylori [PMID 8674971], Capnocytophaga and Desulfovibrio, as well as some members of the Gram-positive genus Staphylococcus. For a review detailing the polyprenyl chain length distribution in different bacteria, see [PMID 7022156].

In Saccharomyces cerevisiae the initial addition of two isoprenyl units to form (2E,6E)-farnesyl diphosphate is catalyzed by farnesyl diphosphate synthase, encoded by FPP1. An additional unit is added by farnesyltranstransferase (encoded by BTS1), resulting in formation of geranylgeranyl diphosphate. The last enzyme in this pathway is hexaprenyl diphosphate synthase (encoded by COQ1), which adds additional isoprenoid units to a maximal length of 6 units. When yeast COQ1 mutants are complemented with homologs from other organisms, ubiquinone biosynthesis is restored, but the tail lenghth of the quinone depends on the source of the enzyme [PMID 9324242].
